Dorso-ventral axis formation - Rhincodon typus (whale shark)
KEGG pathway rtp04320
Organism: Rhincodon typus (whale shark) (Eukaryotes > Animals > other Vertebrates > Cartilaginous fishes)
Derived from the reference map by orthology, which does not show that the pathway is active here.
Class: Organismal Systems > Development and regeneration

[Interactions and regulation (reference wiring, genes placed by orthology)]
109919287 [KRAS]/109931543 [KRAS] activates braf.
braf phosphorylates map2k1.
map2k1 phosphorylates mapk1.
mapk1 phosphorylates 109935925 [ETS1].
mapk1 inhibits etv7/109922280 [ETV6_7].

[Genes]
spire2 (109910821): spire [K02098]
spire1a (109916480): spire [K02098]
piwil2 (109912394): piwi-like protein 2 [K02156]
piwil1 (109917825): piwi-like protein 1 [K02156]
109923636: Notch 1 [K02599]
109935925: C-ets-1 [K02678]
sos2 (109923392): son of sevenless homolog 2 [K03099]
109922280: ETS translocation variant 6/7 [K03211]
etv7 (109925292): ETS translocation variant 6/7 [K03211]
egfra (109927384): epidermal growth factor receptor isoform X1 [K04361; EC 2.7.10.1]
braf (109917885): serine/threonine-protein kinase B-raf [K04365; EC 2.7.11.1]
map2k1 (109922810): dual specificity mitogen-activated protein kinase kinase 1 [K04368; EC 2.7.12.2]
mapk1 (109918415): mitogen-activated protein kinase 1 [K04371; EC 2.7.11.24]
109919287: GTPase HRas [K07827]
109931543: GTPase KRas isoform X1 [K07827]
notch3 (109917014): Notch 3 [K20995]
